# Cellular respiration > oxidative phosphorylation > NADH dehydrogenase complex > non-core modules > component NDUFC2

Organism: Schrenkiella parvula
Source: MapMan bin assignment (PLAZA 5.0)

Genes assigned to this bin (1):
- Sp7g18580

Identifier: 2.4.1.4.7
Parent bin: Cellular respiration > oxidative phosphorylation > NADH dehydrogenase complex > non-core modules
